A KEGG organism pathway
Organism: Verrucomicrobia bacterium S94 (Prokaryotes > Bacteria > Verrucomicrobiota > unclassified Verrucomicrobia)
Derived from the reference map by orthology, which does not show that the pathway is active here.

Reaction sequence 1
1) Acetyl-[acyl-carrier protein] + Malonyl-[acyl-carrier protein] => Acetoacetyl-[acp]. Acetyl-[acyl-carrier protein] + Malonyl-[acyl-carrier protein] <=> Acetoacetyl-[acp] + CO2 + Acyl-carrier protein (R04355, EC 2.3.1.179). Catalysed by 3-oxoacyl-[acyl-carrier-protein] synthase II: fabF (EGM51_03565), EGM51_13815.
2) Acetoacetyl-[acp] <=> (3R)-3-Hydroxybutanoyl-[acyl-carrier protein]. (3R)-3-Hydroxybutanoyl-[acyl-carrier protein] + NADP+ <=> Acetoacetyl-[acp] + NADPH + H+ (R04533, EC 1.1.1.100). Catalysed by 3-oxoacyl-[acyl-carrier protein] reductase: fabG (EGM51_03555), EGM51_13675.
3) (3R)-3-Hydroxybutanoyl-[acyl-carrier protein] <=> But-2-enoyl-[acyl-carrier protein]. (3R)-3-Hydroxybutanoyl-[acyl-carrier protein] <=> But-2-enoyl-[acyl-carrier protein] + H2O (R04428, EC 4.2.1.59). Catalysed by 3-hydroxyacyl-[acyl-carrier-protein] dehydratase: fabZ (EGM51_12480).
4) But-2-enoyl-[acyl-carrier protein] <=> Butyryl-[acp]. Butyryl-[acp] + NAD+ <=> But-2-enoyl-[acyl-carrier protein] + NADH + H+ (R04429, EC 1.3.1.9). Catalysed by enoyl-[acyl-carrier protein] reductase I: EGM51_10895. Alternatively: Butyryl-[acp] + NADP+ <=> But-2-enoyl-[acyl-carrier protein] + NADPH + H+ (R04430, EC 1.3.1.10). Catalysed by enoyl-[acyl-carrier protein] reductase I: EGM51_10895.
5) Butyryl-[acp] + Malonyl-[acyl-carrier protein] => 3-Oxohexanoyl-[acp]. Butyryl-[acp] + Malonyl-[acyl-carrier protein] <=> 3-Oxohexanoyl-[acp] + CO2 + Acyl-carrier protein (R04952, EC 2.3.1.179). Catalysed by 3-oxoacyl-[acyl-carrier-protein] synthase II: fabF, EGM51_13815.
6) 3-Oxohexanoyl-[acp] <=> (3R)-3-Hydroxyhexanoyl-[acyl-carrier protein]. (3R)-3-Hydroxyhexanoyl-[acyl-carrier protein] + NADP+ <=> 3-Oxohexanoyl-[acp] + NADPH + H+ (R04953, EC 1.1.1.100). Catalysed by 3-oxoacyl-[acyl-carrier protein] reductase: fabG, EGM51_13675.
7) (3R)-3-Hydroxyhexanoyl-[acyl-carrier protein] <=> trans-Hex-2-enoyl-[acp]. (3R)-3-Hydroxyhexanoyl-[acyl-carrier protein] <=> trans-Hex-2-enoyl-[acp] + H2O (R04954, EC 4.2.1.59). Catalysed by 3-hydroxyacyl-[acyl-carrier-protein] dehydratase: fabZ.
8) trans-Hex-2-enoyl-[acp] <=> Hexanoyl-[acp]. Hexanoyl-[acp] + NAD+ <=> trans-Hex-2-enoyl-[acp] + NADH + H+ (R04955, EC 1.3.1.9). Catalysed by enoyl-[acyl-carrier protein] reductase I: EGM51_10895. Alternatively: Hexanoyl-[acp] + NADP+ <=> trans-Hex-2-enoyl-[acp] + NADPH + H+ (R04956, EC 1.3.1.10). Catalysed by enoyl-[acyl-carrier protein] reductase I: EGM51_10895.
9) Hexanoyl-[acp] + Malonyl-[acyl-carrier protein] => 3-Oxooctanoyl-[acp]. Hexanoyl-[acp] + Malonyl-[acyl-carrier protein] <=> 3-Oxooctanoyl-[acp] + CO2 + Acyl-carrier protein (R04957, EC 2.3.1.179). Catalysed by 3-oxoacyl-[acyl-carrier-protein] synthase II: fabF, EGM51_13815.
10) 3-Oxooctanoyl-[acp] <=> (3R)-3-Hydroxyoctanoyl-[acyl-carrier protein]. (3R)-3-Hydroxyoctanoyl-[acyl-carrier protein] + NADP+ <=> 3-Oxooctanoyl-[acp] + NADPH + H+ (R04536, EC 1.1.1.100). Catalysed by 3-oxoacyl-[acyl-carrier protein] reductase: fabG, EGM51_13675.
11) (3R)-3-Hydroxyoctanoyl-[acyl-carrier protein] <=> trans-Oct-2-enoyl-[acp]. (3R)-3-Hydroxyoctanoyl-[acyl-carrier protein] <=> trans-Oct-2-enoyl-[acp] + H2O (R04537, EC 4.2.1.59). Catalysed by 3-hydroxyacyl-[acyl-carrier-protein] dehydratase: fabZ.
12) trans-Oct-2-enoyl-[acp] <=> Octanoyl-[acp]. Octanoyl-[acp] + NAD+ <=> trans-Oct-2-enoyl-[acp] + NADH + H+ (R04958, EC 1.3.1.9). Catalysed by enoyl-[acyl-carrier protein] reductase I: EGM51_10895. Alternatively: Octanoyl-[acp] + NADP+ <=> trans-Oct-2-enoyl-[acp] + NADPH + H+ (R04959, EC 1.3.1.10). Catalysed by enoyl-[acyl-carrier protein] reductase I: EGM51_10895.
13) Octanoyl-[acp] + Malonyl-[acyl-carrier protein] => 3-Oxodecanoyl-[acp]. Octanoyl-[acp] + Malonyl-[acyl-carrier protein] <=> 3-Oxodecanoyl-[acp] + CO2 + Acyl-carrier protein (R04960, EC 2.3.1.179). Catalysed by 3-oxoacyl-[acyl-carrier-protein] synthase II: fabF, EGM51_13815.
14) 3-Oxodecanoyl-[acp] <=> (3R)-3-Hydroxydecanoyl-[acyl-carrier protein]. (3R)-3-Hydroxydecanoyl-[acyl-carrier protein] + NADP+ <=> 3-Oxodecanoyl-[acp] + NADPH (R04534, EC 1.1.1.100). Catalysed by 3-oxoacyl-[acyl-carrier protein] reductase: fabG, EGM51_13675.
15) (3R)-3-Hydroxydecanoyl-[acyl-carrier protein] <=> trans-Dec-2-enoyl-[acp]. (3R)-3-Hydroxydecanoyl-[acyl-carrier protein] <=> trans-Dec-2-enoyl-[acp] + H2O (R04535, EC 4.2.1.59). Catalysed by 3-hydroxyacyl-[acyl-carrier-protein] dehydratase: fabZ.
16) trans-Dec-2-enoyl-[acp] <=> Decanoyl-[acp]. Decanoyl-[acp] + NAD+ <=> trans-Dec-2-enoyl-[acp] + NADH + H+ (R04961, EC 1.3.1.9). Catalysed by enoyl-[acyl-carrier protein] reductase I: EGM51_10895. Alternatively: Decanoyl-[acp] + NADP+ <=> trans-Dec-2-enoyl-[acp] + NADPH + H+ (R04962, EC 1.3.1.10). Catalysed by enoyl-[acyl-carrier protein] reductase I: EGM51_10895.
17) Decanoyl-[acp] + Malonyl-[acyl-carrier protein] => 3-Oxododecanoyl-[acp]. Decanoyl-[acp] + Malonyl-[acyl-carrier protein] <=> 3-Oxododecanoyl-[acp] + CO2 + Acyl-carrier protein (R04963, EC 2.3.1.179). Catalysed by 3-oxoacyl-[acyl-carrier-protein] synthase II: fabF, EGM51_13815.
18) 3-Oxododecanoyl-[acp] <=> (3R)-3-Hydroxydodecanoyl-[acyl-carrier protein]. (3R)-3-Hydroxydodecanoyl-[acyl-carrier protein] + NADP+ <=> 3-Oxododecanoyl-[acp] + NADPH + H+ (R04964, EC 1.1.1.100). Catalysed by 3-oxoacyl-[acyl-carrier protein] reductase: fabG, EGM51_13675.
19) (3R)-3-Hydroxydodecanoyl-[acyl-carrier protein] <=> trans-Dodec-2-enoyl-[acp]. (3R)-3-Hydroxydodecanoyl-[acyl-carrier protein] <=> trans-Dodec-2-enoyl-[acp] + H2O (R04965, EC 4.2.1.59). Catalysed by 3-hydroxyacyl-[acyl-carrier-protein] dehydratase: fabZ.
20) trans-Dodec-2-enoyl-[acp] <=> Dodecanoyl-[acyl-carrier protein]. Dodecanoyl-[acyl-carrier protein] + NAD+ <=> trans-Dodec-2-enoyl-[acp] + NADH + H+ (R04724, EC 1.3.1.9). Catalysed by enoyl-[acyl-carrier protein] reductase I: EGM51_10895. Alternatively: Dodecanoyl-[acyl-carrier protein] + NADP+ <=> trans-Dodec-2-enoyl-[acp] + NADPH + H+ (R04725, EC 1.3.1.10). Catalysed by enoyl-[acyl-carrier protein] reductase I: EGM51_10895.
21) Dodecanoyl-[acyl-carrier protein] + Malonyl-[acyl-carrier protein] => 3-Oxotetradecanoyl-[acp]. Dodecanoyl-[acyl-carrier protein] + Malonyl-[acyl-carrier protein] <=> 3-Oxotetradecanoyl-[acp] + CO2 + Acyl-carrier protein (R04726, EC 2.3.1.179). Catalysed by 3-oxoacyl-[acyl-carrier-protein] synthase II: fabF, EGM51_13815.
22) 3-Oxotetradecanoyl-[acp] <=> (3R)-3-Hydroxytetradecanoyl-[acyl-carrier protein]. (3R)-3-Hydroxytetradecanoyl-[acyl-carrier protein] + NADP+ <=> 3-Oxotetradecanoyl-[acp] + NADPH + H+ (R04566, EC 1.1.1.100). Catalysed by 3-oxoacyl-[acyl-carrier protein] reductase: fabG, EGM51_13675.
23) (3R)-3-Hydroxytetradecanoyl-[acyl-carrier protein] <=> trans-Tetradec-2-enoyl-[acp]. (3R)-3-Hydroxytetradecanoyl-[acyl-carrier protein] <=> trans-Tetradec-2-enoyl-[acp] + H2O (R04568, EC 4.2.1.59). Catalysed by 3-hydroxyacyl-[acyl-carrier-protein] dehydratase: fabZ.
24) trans-Tetradec-2-enoyl-[acp] <=> Tetradecanoyl-[acp]. Tetradecanoyl-[acp] + NAD+ <=> trans-Tetradec-2-enoyl-[acp] + NADH + H+ (R04966, EC 1.3.1.9). Catalysed by enoyl-[acyl-carrier protein] reductase I: EGM51_10895. Alternatively: Tetradecanoyl-[acp] + NADP+ <=> trans-Tetradec-2-enoyl-[acp] + NADPH + H+ (R04967, EC 1.3.1.10). Catalysed by enoyl-[acyl-carrier protein] reductase I: EGM51_10895.
25) Tetradecanoyl-[acp] + Malonyl-[acyl-carrier protein] => 3-Oxohexadecanoyl-[acp]. Tetradecanoyl-[acp] + Malonyl-[acyl-carrier protein] <=> 3-Oxohexadecanoyl-[acp] + CO2 + Acyl-carrier protein (R04968, EC 2.3.1.179). Catalysed by 3-oxoacyl-[acyl-carrier-protein] synthase II: fabF, EGM51_13815.
26) 3-Oxohexadecanoyl-[acp] <=> (3R)-3-Hydroxypalmitoyl-[acyl-carrier protein]. (3R)-3-Hydroxypalmitoyl-[acyl-carrier protein] + NADP+ <=> 3-Oxohexadecanoyl-[acp] + NADPH + H+ (R04543, EC 1.1.1.100). Catalysed by 3-oxoacyl-[acyl-carrier protein] reductase: fabG, EGM51_13675.
27) (3R)-3-Hydroxypalmitoyl-[acyl-carrier protein] <=> trans-Hexadec-2-enoyl-[acp]. (3R)-3-Hydroxypalmitoyl-[acyl-carrier protein] <=> trans-Hexadec-2-enoyl-[acp] + H2O (R04544, EC 4.2.1.59). Catalysed by 3-hydroxyacyl-[acyl-carrier-protein] dehydratase: fabZ.
28) trans-Hexadec-2-enoyl-[acp] <=> Hexadecanoyl-[acp]. Hexadecanoyl-[acp] + NAD+ <=> trans-Hexadec-2-enoyl-[acp] + NADH + H+ (R04969, EC 1.3.1.9). Catalysed by enoyl-[acyl-carrier protein] reductase I: EGM51_10895. Alternatively: Hexadecanoyl-[acp] + NADP+ <=> trans-Hexadec-2-enoyl-[acp] + NADPH + H+ (R04970, EC 1.3.1.10). Catalysed by enoyl-[acyl-carrier protein] reductase I: EGM51_10895.

Reaction sequence 2 (genes listed for only part of it)
1) Acetyl-CoA <=> Malonyl-CoA. ATP + Acetyl-CoA + HCO3- <=> ADP + Orthophosphate + Malonyl-CoA (R00742, EC 6.4.1.2). Catalysed by acetyl-CoA carboxylase, biotin carboxylase subunit: accC (EGM51_11050); acetyl-CoA carboxylase carboxyl transferase subunit alpha: EGM51_03485; acetyl-CoA carboxylase carboxyl transferase subunit beta: EGM51_12590; acetyl-CoA carboxylase biotin carboxyl carrier protein: accB (EGM51_11055).
2) Malonyl-CoA => Malonyl-[acyl-carrier protein]. Malonyl-CoA + Acyl-carrier protein <=> CoA + Malonyl-[acyl-carrier protein] (R01626, EC 2.3.1.39). Catalysed by [acyl-carrier-protein] S-malonyltransferase: fabD (EGM51_03550).
3) From the substrate of step 1: Acetyl-CoA => Acetyl-[acyl-carrier protein]. Reaction R01624. No gene is listed for this step.
4) Acetyl-[acyl-carrier protein] + Malonyl-[acyl-carrier protein] => Acetoacetyl-[acp]. Reaction R04355 (fabF, EGM51_13815), as in step 1 of reaction sequence 1.
- Alternative to steps 3-4: Acetyl-CoA + Malonyl-[acyl-carrier protein] => Acetoacetyl-[acp]. Acetyl-CoA + Malonyl-[acyl-carrier protein] <=> Acetoacetyl-[acp] + CoA + CO2 (R10707, EC 2.3.1.180). Catalysed by 3-oxoacyl-[acyl-carrier-protein] synthase III: EGM51_03545.

Further reactions
- Hexadecanoic acid => Palmitoyl-CoA. ATP + Hexadecanoic acid + CoA <=> AMP + Palmitoyl-CoA + Diphosphate (R01280, EC 6.2.1.3). Catalysed by long-chain-fatty-acid---CoA ligase: EGM51_16205.
- Acyl-[acyl-carrier protein] + Malonyl-[acyl-carrier protein] => 3-Oxoacyl-[acyl-carrier protein]. Acyl-[acyl-carrier protein] + Malonyl-[acyl-carrier protein] <=> 3-Oxoacyl-[acyl-carrier protein] + CO2 + Acyl-carrier protein (R02768, EC 2.3.1.179). Catalysed by 3-oxoacyl-[acyl-carrier-protein] synthase II: fabF, EGM51_13815.
- 3-Oxoacyl-[acyl-carrier protein] <=> (3R)-3-Hydroxyacyl-[acyl-carrier protein]. (3R)-3-Hydroxyacyl-[acyl-carrier protein] + NADP+ <=> 3-Oxoacyl-[acyl-carrier protein] + NADPH + H+ (R02767, EC 1.1.1.100). Catalysed by 3-oxoacyl-[acyl-carrier protein] reductase: fabG, EGM51_13675.
- (3R)-3-Hydroxyacyl-[acyl-carrier protein] <=> trans-2,3-Dehydroacyl-[acyl-carrier protein]. (3R)-3-Hydroxyacyl-[acyl-carrier protein] <=> trans-2,3-Dehydroacyl-[acyl-carrier protein] + H2O (R10208, EC 4.2.1.59). Catalysed by 3-hydroxyacyl-[acyl-carrier-protein] dehydratase: fabZ.
- trans-2,3-Dehydroacyl-[acyl-carrier protein] <=> Acyl-[acyl-carrier protein]. Acyl-[acyl-carrier protein] + NAD+ <=> trans-2,3-Dehydroacyl-[acyl-carrier protein] + NADH + H+ (R01403, EC 1.3.1.9). Catalysed by enoyl-[acyl-carrier protein] reductase I: EGM51_10895.
- trans-2,3-Dehydroacyl-[acyl-carrier protein] <=> Acyl-[acyl-carrier protein]. Acyl-[acyl-carrier protein] + NADP+ <=> trans-2,3-Dehydroacyl-[acyl-carrier protein] + NADPH + H+ (R01404, EC 1.3.1.10). Catalysed by enoyl-[acyl-carrier protein] reductase I: EGM51_10895.
- Hexadecanoyl-[acp] + Malonyl-[acyl-carrier protein] => 3-Oxostearoyl-[acp]. Hexadecanoyl-[acp] + Malonyl-[acyl-carrier protein] <=> 3-Oxostearoyl-[acp] + Acyl-carrier protein + CO2 (R07762, EC 2.3.1.179). Catalysed by 3-oxoacyl-[acyl-carrier-protein] synthase II: fabF, EGM51_13815.
- 3-Oxostearoyl-[acp] <=> (3R)-3-Hydroxyoctadecanoyl-[acyl-carrier protein]. 3-Oxostearoyl-[acp] + NADPH + H+ <=> (3R)-3-Hydroxyoctadecanoyl-[acyl-carrier protein] + NADP+ (R07763, EC 1.1.1.100). Catalysed by 3-oxoacyl-[acyl-carrier protein] reductase: fabG, EGM51_13675.
- (3R)-3-Hydroxyoctadecanoyl-[acyl-carrier protein] <=> (2E)-Octadecenoyl-[acp]. (3R)-3-Hydroxyoctadecanoyl-[acyl-carrier protein] <=> (2E)-Octadecenoyl-[acp] + H2O (R07764, EC 2.3.1.-, 4.2.1.-). Catalysed by 3-hydroxyacyl-[acyl-carrier-protein] dehydratase: fabZ.
- (2E)-Octadecenoyl-[acp] <=> Octadecanoyl-[acyl-carrier protein]. (2E)-Octadecenoyl-[acp] + NADH + H+ <=> Octadecanoyl-[acyl-carrier protein] + NAD+ (R07765, EC 1.3.1.9). Catalysed by enoyl-[acyl-carrier protein] reductase I: EGM51_10895.
- Long-chain fatty acid => Long-chain acyl-CoA. ATP + Long-chain fatty acid + CoA <=> AMP + Diphosphate + Long-chain acyl-CoA (R00390, EC 6.2.1.3). Catalysed by long-chain-fatty-acid---CoA ligase: EGM51_16205.

Other genes on the map
- EGM51_03560: acyl carrier protein [K02078]

The pathway described above: Fatty acid biosynthesis - Verrucomicrobia bacterium S94
KEGG pathway vbs00061
Class: Metabolism > Lipid metabolism

Modules complete in this genome
- beta-Oxidation, acyl-CoA synthesis (M00086)
- Fatty acid biosynthesis, initiation (M00082)
- Fatty acid biosynthesis, elongation (M00083)
